Terpenoid backbone biosynthesis - Herbaspirillum rubrisubalbicans
KEGG pathway hrb00900
Organism: Herbaspirillum rubrisubalbicans (Prokaryotes > Bacteria > Betaproteobacteria > Herbaspirillum)
Projected from a reference pathway through KEGG orthologs, so not all of it need apply to this organism.
Class: Metabolism > Metabolism of terpenoids and polyketides

Terpenoids, also known as isoprenoids, are a large class of natural products consisting of isoprene (C5) units. There are two biosynthetic pathways, the mevalonate pathway and the non-mevalonate pathway or the MEP/DOXP pathway, for the terpenoid building blocks: isopentenyl diphosphate (IPP) and dimethylallyl diphosphate (DMAPP). The action of prenyltransferases then generates higher-order building blocks: geranyl diphosphate (GPP), farsenyl diphosphate (FPP), and geranylgeranyl diphosphate (GGPP), which are the precursors of monoterpenoids (C10), sesquiterpenoids (C15), and diterpenoids (C20), respectively. Condensation of these building blocks gives rise to the precursors of sterols (C30) and carotenoids (C40). The MEP/DOXP pathway is absent in higher animals and fungi, but in green plants the MEP/DOXP and mevalonate pathways co-exist in separate cellular compartments. The MEP/DOXP pathway, operating in the plastids, is responsible for the formation of essential oil monoterpenes and linalyl acetate, some sesquiterpenes, diterpenes, and carotenoids and phytol. The mevalonate pathway, operating in the cytosol, gives rise to triterpenes, sterols, and most sesquiterpenes.

C5 isoprenoid biosynthesis, non-mevalonate pathway (module M00096, partly present):
1. D-Glyceraldehyde 3-phosphate + Pyruvate <=> 1-Deoxy-D-xylulose 5-phosphate. Pyruvate + D-Glyceraldehyde 3-phosphate <=> 1-Deoxy-D-xylulose 5-phosphate + CO2 (R05636, EC 2.2.1.7). Catalysed by 1-deoxy-D-xylulose-5-phosphate synthase: dxs (Hrubri_3794).
2. 1-Deoxy-D-xylulose 5-phosphate => 2-C-Methyl-D-erythritol 4-phosphate. 2-C-Methyl-D-erythritol 4-phosphate + NADP+ <=> 1-Deoxy-D-xylulose 5-phosphate + NADPH + H+ (R05688, EC 1.1.1.267). Catalysed by 1-deoxy-D-xylulose-5-phosphate reductoisomerase: dxr (Hrubri_2065).
3. 2-C-Methyl-D-erythritol 4-phosphate => 4-(Cytidine 5'-diphospho)-2-C-methyl-D-erythritol. 2-C-Methyl-D-erythritol 4-phosphate + CTP <=> 4-(Cytidine 5'-diphospho)-2-C-methyl-D-erythritol + Diphosphate (R05633, EC 2.7.7.60). Catalysed by 2-C-methyl-D-erythritol 4-phosphate cytidylyltransferase: ispD (Hrubri_3044).
4. 4-(Cytidine 5'-diphospho)-2-C-methyl-D-erythritol => 2-Phospho-4-(cytidine 5'-diphospho)-2-C-methyl-D-erythritol. 4-(Cytidine 5'-diphospho)-2-C-methyl-D-erythritol + ATP <=> 2-Phospho-4-(cytidine 5'-diphospho)-2-C-methyl-D-erythritol + ADP (R05634, EC 2.7.1.148). Catalysed by 4-diphosphocytidyl-2-C-methyl-D-erythritol kinase: ipk (Hrubri_3881).
5. 2-Phospho-4-(cytidine 5'-diphospho)-2-C-methyl-D-erythritol => 2-C-Methyl-D-erythritol 2,4-cyclodiphosphate. 2-Phospho-4-(cytidine 5'-diphospho)-2-C-methyl-D-erythritol <=> 2-C-Methyl-D-erythritol 2,4-cyclodiphosphate + CMP (R05637, EC 4.6.1.12). Catalysed by 2-C-methyl-D-erythritol 2,4-cyclodiphosphate synthase: ispF (Hrubri_3045).
6. 2-C-Methyl-D-erythritol 2,4-cyclodiphosphate => 1-Hydroxy-2-methyl-2-butenyl 4-diphosphate. 2-C-Methyl-D-erythritol 2,4-cyclodiphosphate + 2 Reduced ferredoxin <=> 1-Hydroxy-2-methyl-2-butenyl 4-diphosphate + H2O + 2 Oxidized ferredoxin (R08689, EC 1.17.7.1). Catalysed by (E)-4-hydroxy-3-methylbut-2-enyl-diphosphate synthase: gcpE (Hrubri_2975). Alternatively: 1-Hydroxy-2-methyl-2-butenyl 4-diphosphate + H2O + Oxidized flavodoxin <=> 2-C-Methyl-D-erythritol 2,4-cyclodiphosphate + Reduced flavodoxin (R10859, EC 1.17.7.3). Catalysed by (E)-4-hydroxy-3-methylbut-2-enyl-diphosphate synthase: gcpE.
7. 1-Hydroxy-2-methyl-2-butenyl 4-diphosphate => Isopentenyl diphosphate. 1-Hydroxy-2-methyl-2-butenyl 4-diphosphate + 2 Reduced ferredoxin + 2 H+ <=> Isopentenyl diphosphate + 2 Oxidized ferredoxin + H2O (R05884, EC 1.17.7.4). Catalysed by 4-hydroxy-3-methylbut-2-en-1-yl diphosphate reductase: lytB (Hrubri_0993).
8. Isopentenyl diphosphate <=> Dimethylallyl diphosphate. Reaction R01123. No gene is listed for this step.

C10-C20 isoprenoid biosynthesis, bacteria (module M00364, partly present):
1. Dimethylallyl diphosphate + Isopentenyl diphosphate => Geranyl diphosphate. Dimethylallyl diphosphate + Isopentenyl diphosphate <=> Diphosphate + Geranyl diphosphate (R01658, EC 2.5.1.1). Catalysed by farnesyl diphosphate synthase: ispA (Hrubri_3795).
2. Geranyl diphosphate + Isopentenyl diphosphate => trans,trans-Farnesyl diphosphate. Geranyl diphosphate + Isopentenyl diphosphate <=> Diphosphate + trans,trans-Farnesyl diphosphate (R02003, EC 2.5.1.10). Catalysed by farnesyl diphosphate synthase: ispA.
3. trans,trans-Farnesyl diphosphate + Isopentenyl diphosphate => Geranylgeranyl diphosphate. Reaction R02061. No gene is listed for this step.

Further reactions:
Acetyl-CoA <=> Acetoacetyl-CoA. 2 Acetyl-CoA <=> CoA + Acetoacetyl-CoA (R00238, EC 2.3.1.9). Catalysed by acetyl-CoA C-acetyltransferase: phbA2 (Hrubri_0223), atoB (Hrubri_2883), paaJ (Hrubri_3784), paaJ (Hrubri_3962).
(S)-3-Hydroxy-3-methylglutaryl-CoA <=> (R)-Mevalonate. (R)-Mevalonate + CoA + 2 NAD+ <=> (S)-3-Hydroxy-3-methylglutaryl-CoA + 2 NADH + 2 H+ (R02081, EC 1.1.1.88). Catalysed by hydroxymethylglutaryl-CoA reductase: mvaA (Hrubri_3051).
trans-Anhydromevalonate 5-phosphate => Isopentenyl phosphate. trans-Anhydromevalonate 5-phosphate <=> Isopentenyl phosphate + CO2 (R12895, EC 4.1.1.126). Catalysed by flavin prenyltransferase: ubiX (Hrubri_3923).
1-Hydroxy-2-methyl-2-butenyl 4-diphosphate => Dimethylallyl diphosphate. Dimethylallyl diphosphate + 2 Oxidized ferredoxin + H2O <=> 1-Hydroxy-2-methyl-2-butenyl 4-diphosphate + 2 Reduced ferredoxin + 2 H+ (R08210, EC 1.17.7.4). Catalysed by 4-hydroxy-3-methylbut-2-en-1-yl diphosphate reductase: lytB.
trans,trans-Farnesyl diphosphate => di-trans,poly-cis-Undecaprenyl diphosphate. trans,trans-Farnesyl diphosphate + 8 Isopentenyl diphosphate <=> di-trans,poly-cis-Undecaprenyl diphosphate + 8 Diphosphate (R06447, EC 2.5.1.31). Catalysed by undecaprenyl diphosphate synthase: uppS (Hrubri_2063).
trans,trans-Farnesyl diphosphate => all-trans-Octaprenyl diphosphate. trans,trans-Farnesyl diphosphate + 5 Isopentenyl diphosphate <=> all-trans-Octaprenyl diphosphate + 5 Diphosphate (R09248, EC 2.5.1.90). Catalysed by octaprenyl-diphosphate synthase: ispB (Hrubri_0343).
S-Farnesyl protein => Protein C-terminal S-farnesyl-L-cysteine. S-Farnesyl protein + H2O <=> Protein C-terminal S-farnesyl-L-cysteine + Peptide (R09845, EC 3.4.24.84). Catalysed by STE24 endopeptidase: Hrubri_1257.
